One subsystem of EMBL GEMs Niveispirillum irakense DSM 11586, a genome-scale metabolic model of Niveispirillum irakense DSM 11586: 16 reactions and 23 genes.
The model file names no subsystems; reactions are grouped by the subsystem or pathway that their identifiers have in BiGG, VMH, KEGG or MetaCyc, so a group may be only a fragment of its pathway.

reaction | equation | compartment | EC | gene rule | PMID
Cytochrome oxidase bd (ubiquinol-8: 2 protons) (periplasm) | 2 H+ [cytosol] + 0.5 O2 [cytosol] + Ubiquinol-8 [cytosol] => H2O [cytosol] + Ubiquinone-8 [cytosol] + 2 H+ [periplasm] | several | - | WP_029012862.1 and WP_051330081.1 | -
Glucose dehydrogenase (ubiquinone-8 as acceptor) (periplasm) | Ubiquinone-8 [cytosol] + D-Glucose [periplasm] + H2O [periplasm] => Ubiquinol-8 [cytosol] + D-Gluconate [periplasm] + H+ [periplasm] | several | - | WP_029014823.1 | -
L-Lactate dehydrogenase (ubiquinone) | L-Lactate + Ubiquinone-8 => Pyruvate + Ubiquinol-8 | cytosol | 1.1.2.3 | WP_029013353.1 or (WP_029015085.1 and WP_029015086.1 and WP_029015087.1) | -
L-Lactate dehydrogenase (menaquinone) | L-Lactate + Menaquinone 8 => Menaquinol 8 + Pyruvate | cytosol | 1.1.2.3 | WP_029013353.1 or (WP_029015085.1 and WP_029015086.1 and WP_029015087.1) | -
NADH dehydrogenase (menaquinone-8 & 0 protons) | H+ + Menaquinone 8 + NADH => Menaquinol 8 + NAD+ | cytosol | - | WP_029014586.1 or WP_084437595.1 | -
NADH dehydrogenase (ubiquinone-8 ) | H+ + NADH + Ubiquinone-8 => NAD+ + Ubiquinol-8 | cytosol | - | WP_084437595.1 | -
NADPH Quinone Reductase (Ubiquinone-8) | H+ + NADPH + Ubiquinone-8 => NADP+ + Ubiquinol-8 | cytosol | - | WP_029012508.1 | -
NADPH Quinone Reductase (Menaquinone-8) | H+ + Menaquinone 8 + NADPH => Menaquinol 8 + NADP+ | cytosol | - | WP_029014586.1 | -
NAD transhydrogenase | NAD+ + NADPH => NADH + NADP+ | cytosol | 1.6.1.3 | WP_029013660.1 and WP_029013662.1 | -
Nitrite Reductase (NADH) | 5 H+ + 3 NADH + Nitrite => 2 H2O + 3 NAD+ + Ammonium | cytosol | 1.7.1.4 | WP_029013393.1 and WP_035707087.1 | -
QRr | H+ + NADPH + Ubiquinone => NADP+ + Ubiquinol | cytosol | - | WP_029014602.1 | -
NAD(P) transhydrogenase | NADH [cytosol] + NADP+ [cytosol] + 2 H+ [extracellular space] => 2 H+ [cytosol] + NAD+ [cytosol] + NADPH [cytosol] | several | 1.6.1.1 | WP_029013660.1 and WP_029013662.1 | -
NAD(P) transhydrogenase (periplasm) | NADH [cytosol] + NADP+ [cytosol] + 2 H+ [periplasm] => 2 H+ [cytosol] + NAD+ [cytosol] + NADPH [cytosol] | several | 1.6.1.1 | WP_029013660.1 and WP_029013662.1 | -
Thioredoxin reductase (NADPH) | H+ + NADPH + Oxidized thioredoxin => NADP+ + Reduced thioredoxin | cytosol | 1.8.1.9 | WP_029011610.1 or WP_029011858.1 or WP_029012757.1 or WP_029014152.1 or WP_035705903.1 or WP_051329799.1 or WP_051329922.1 or (WP_029012757.1 and WP_051329799.1) or (WP_029013856.1 and WP_051329799.1) | -
NADH dehydrogenase (demethylmenaquinone-8 & 0 protons) | 2-Demethylmenaquinone 8 + H+ + NADH => 2-Demethylmenaquinol 8 + NAD+ | cytosol | - | WP_084437595.1 | -
Tetrathionate Dehydrogenase Demethylmenaquinol 8 periplasm | 2-Demethylmenaquinol 8 [cytosol] + Tetrathionate [periplasm] => 2-Demethylmenaquinone 8 [cytosol] + 2 H+ [periplasm] + 2 Thiosulfate [periplasm] | several | - | - | -

Subsystem: Oxidative Phosphorylation